AMP biosynthesis via salvage pathway in Nitrincola tapanii

Class: Purine metabolism. Proteins placed by automatic annotation (unreviewed entries).

Sub-pathway: AMP from ADP
Step 1 of 1: adenylate kinase (EC 2.7.4.3). Genes: adk (E1H14_10780, A0A5A9W009)
  AMP + ATP = 2 ADP [RHEA:12973]

Sub-pathway: AMP from adenine
Step 1 of 1: adenine phosphoribosyltransferase (EC 2.4.2.7). Genes: apt (E1H14_03730, A0A5A9W4Z0)
  AMP + diphosphate = 5-phospho-alpha-D-ribose 1-diphosphate + adenine [RHEA:16609]
